Hydroxycinnamic acid serotonin amides biosynthesis

Organism: Olea europaea var. sylvestris
Source: Plant Reactome R-OES-1119344; GO: obsolete serotonin biosynthetic process from L-tryptophan (GO:0006587)

Inferred computationally, by protein orthology, from the curated rice pathway; names of forms and residue numbers follow that pathway's proteins.

Part of: Secondary metabolism

Steps:

Reaction 1: Aromatic-L-amino-acid decarboxylase
Reaction: L-Trp -> CO2 + tryptamine
Location: cytosol
Catalysed by: Tryptophan decarboxylase, aromatic-L-amino-acid decarboxylase activity (EC 4.1.1.28)
Where:
  L-Trp = L-tryptophan zwitterion
  Tryptophan decarboxylase = any of Homologues of Tryptophan decarboxylase (LOC_OS05G43510.1), OE9A000744
  Homologues of Tryptophan decarboxylase (LOC_OS05G43510.1) = any of OE9A011752, OE9A073377, OE9A094428, OE9A082511
Leads on, in another pathway, to: Strictosidine synthase (in Secologanin and strictosidine biosynthesis); tryptamine+H2O+O2->ammonia+indole acetaldehyde+H2O2 (in IAA biosynthesis I); tryptamine+O2+NADPH->N-hydroxyl-tryptamine+H2O+NADP+ (in IAA biosynthesis I)

Genes (5): OE9A000744, OE9A011752, OE9A073377, OE9A082511, OE9A094428